beta-Alanine metabolism in Zygosaccharomyces rouxii
Subsystem of Zygosaccharomyces_rouxii (Yeast-Species-GEMs, models), a genome-scale metabolic model of Zygosaccharomyces rouxii. It holds 18 reactions and 11 genes.

1. aldehyde dehydrogenase (acetaldehyde, NADP) (r_0173), EC 1.2.1.4
   acetaldehyde + H2O + NADP(+) → acetate + 2 H+ + NADPH  (cytoplasm)
   Genes: ALD6 [YPL061W]
   KEGG R00711; MetaNetX MNXR95750

2. aldehyde dehydrogenase (acetylaldehyde, NAD) (r_0174), EC 1.2.1.5
   acetaldehyde + H2O + NAD → acetate + 2 H+ + NADH  (mitochondrion)
   Genes: ALD4 [YOR374W]
   KEGG R00710; MetaNetX MNXR95749

3. aldehyde dehydrogenase (acetylaldehyde, NADP) (r_0175), EC 1.2.1.5
   acetaldehyde + H2O + NADP(+) → acetate + 2 H+ + NADPH  (mitochondrion)
   Genes: ALD5 [C5DSI8_ZYGRC] or ALD4 [YOR374W]
   KEGG R00711; MetaNetX MNXR95750

4. aldehyde dehydrogenase (indole-3-acetaldehyde, NAD) (r_0176), EC 1.2.1.5
   H2O + indol-3-ylacetaldehyde + NAD → 2 H+ + indole-3-acetate + NADH  (mitochondrion)
   Genes: ALD4 [YOR374W]
   KEGG R02678; MetaNetX MNXR95744

5. aldehyde dehydrogenase (indole-3-acetaldehyde, NADP) (r_0177), EC 1.2.1.4
   H2O + indol-3-ylacetaldehyde + NADP(+) → 2 H+ + indole-3-acetate + NADPH  (cytoplasm)
   Genes: ALD6 [YPL061W]
   MetaNetX MNXR95746

6. aldehyde dehydrogenase (indole-3-acetaldehyde, NADP) (r_0178), EC 1.2.1.5
   H2O + indol-3-ylacetaldehyde + NADP(+) → 2 H+ + indole-3-acetate + NADPH  (mitochondrion)
   Genes: ALD5 [C5DSI8_ZYGRC] or ALD4 [YOR374W]
   MetaNetX MNXR95746

7. aldehyde dehydrogenase (phenylacetaldehyde, NAD) (r_0185), EC 1.2.1.3
   H2O + NAD + phenylacetaldehyde → 2 H+ + NADH + phenylacetic acid  (cytoplasm)
   Genes: ALD3 [YMR169C] or ALD2 [C5DPZ0_ZYGRC]
   KEGG R02536; MetaNetX MNXR95743

8. Aminobutyraldehyde dehydrogenase (r_0201), EC 1.2.1.5
   4-aminobutanal + H2O + NAD → gamma-aminobutyrate + 2 H+ + NADH  (mitochondrion)
   Genes: ALD4 [YOR374W]
   KEGG R02549; MetaNetX MNXR95191

9. poylamine oxidase (r_0936), EC 1.5.3.17
   H2O + N(1)-acetylspermine + oxygen → 3-aminopropanal + hydrogen peroxide + N(1)-acetylspermidine  (cytoplasm)
   Genes: FMS1 [C5E4I1_ZYGRC]
   MetaNetX MNXR103058

10. aldehyde dehydrogenase (3-aminopropanal, NAD) (r_0172), EC 1.2.1.3
   3-aminopropanal + H2O + NAD → beta-alanine + 2 H+ + NADH  (cytoplasm)
   Genes: ALD3 [YMR169C] or ALD2 [C5DPZ0_ZYGRC]
   MetaNetX MNXR95748

11. pantothenate synthase (r_0843), EC 6.3.2.1
   (R)-pantoate + ATP + beta-alanine → (R)-pantothenate + AMP + diphosphate + H+  (cytoplasm)
   Genes: PAN6 [YIL145C]
   KEGG R02473; MetaNetX MNXR102345

12. polyamine oxidase (r_0929), EC 1.5.3.17
   H2O + N(1)-acetylspermidine + oxygen → 3-aminopropanal + hydrogen peroxide + N-acetylputrescine  (cytoplasm)
   Genes: FMS1 [C5E4I1_ZYGRC]
   MetaNetX MNXR103057

13. spermidine synthase (r_1001), EC 2.5.1.16
   putrescine + S-adenosylmethioninamine → 5'-S-methyl-5'-thioadenosine + H+ + spermidine  (cytoplasm)
   Genes: SPE3 [C5DUF9_ZYGRC]
   KEGG R01920; MetaNetX MNXR95860

14. spermine synthase (r_1002), EC 2.5.1.22
   S-adenosylmethioninamine + spermidine → 5'-S-methyl-5'-thioadenosine + H+ + spermine  (cytoplasm)
   Genes: SPE4 [C5DYM0_ZYGRC]
   KEGG R02869; MetaNetX MNXR96042

15. poylamine oxidase (r_0937), EC 1.5.3.17
   H2O + oxygen + spermine → 3-aminopropanal + hydrogen peroxide + spermidine  (cytoplasm)
   Genes: FMS1 [C5E4I1_ZYGRC]
   MetaNetX MNXR103059

16. acetaldehyde dehydrogenase (r_2116), EC 1.2.1.3
   acetaldehyde + H2O + NAD → acetate + H+ + NADH  (cytoplasm)
   Genes: ALD2 [C5DPZ0_ZYGRC] or ALD5 [C5DSI8_ZYGRC] or ALD4 [YOR374W]
   KEGG R00711; MetaNetX MNXR95750

17. 4-aminobutyrate transaminase (r_0068), EC 2.6.1.19
   2-oxoglutarate + gamma-aminobutyrate → L-glutamate + succinic semialdehyde  (cytoplasm)
   Genes: UGA1 [C5DNW2_ZYGRC]
   KEGG R01648; MetaNetX MNXR95186

18. glutamate decarboxylase (r_0469), EC 4.1.1.15
   H+ + L-glutamate → CO2 + gamma-aminobutyrate  (cytoplasm)
   Genes: GAD1 [C5DYG4_ZYGRC]
   KEGG R00261; MetaNetX MNXR95942